MapMan bin: Chromatin organisation > nucleosome remodeling > SWI/SNF chromatin remodeling complexes > plant-specific components
Species: Malus domestica
Database: MapMan bin assignment (PLAZA 5.0)
Identifier: 12.4.1.3
Parent bin: Chromatin organisation > nucleosome remodeling > SWI/SNF chromatin remodeling complexes
Child terms with annotated genes: Chromatin organisation > nucleosome remodeling > SWI/SNF chromatin remodeling complexes > plant-specific components > component LFR (2); Chromatin organisation > nucleosome remodeling > SWI/SNF chromatin remodeling complexes > plant-specific components > component G2481-1 (2); Chromatin organisation > nucleosome remodeling > SWI/SNF chromatin remodeling complexes > plant-specific components > component DSSP-related (4); Chromatin organisation > nucleosome remodeling > SWI/SNF chromatin remodeling complexes > plant-specific components > component LUH (9)

Chromatin organisation > nucleosome remodeling > SWI/SNF chromatin remodeling complexes > plant-specific components > component LFR (2):
MD16G1218200, MD13G1203000

Chromatin organisation > nucleosome remodeling > SWI/SNF chromatin remodeling complexes > plant-specific components > component G2481-1 (2):
MD04G1062800 MD06G1057100

Chromatin organisation > nucleosome remodeling > SWI/SNF chromatin remodeling complexes > plant-specific components > component DSSP-related (4):
MD06G1200700 MD09G1065800 MD14G1210400 MD17G1058500

Chromatin organisation > nucleosome remodeling > SWI/SNF chromatin remodeling complexes > plant-specific components > component LUH (9):
- MD00G1115900
- MD02G1040200
- MD04G1005500
- MD05G1175800
- MD05G1176000
- MD08G1139100
- MD10G1165100
- MD15G1117100
- MD15G1145100
